Chorismate biosynthesis in Mesotoga prima MesG1.Ag.4.2

Class: Metabolic intermediate biosynthesis. Proteins placed by automatic annotation (unreviewed entries).

Sub-pathway: chorismate from D-erythrose 4-phosphate and phosphoenolpyruvate
Step 3 of 7: 3-dehydroquinate dehydratase (EC 4.2.1.10). Genes: aroQ (Theba_1830, I2F6C8)
  3-dehydroquinate = 3-dehydroshikimate + H2O [RHEA:21096]
Step 4 of 7: shikimate dehydrogenase (NADP(+)) (EC 1.1.1.25). Genes: Theba_1827 (I2F6C5)
  shikimate + NADP(+) = 3-dehydroshikimate + NADPH + H(+) [RHEA:17737]
Step 5 of 7: shikimate kinase (EC 2.7.1.71). Genes: aroK (Theba_1829, I2F6C7)
  shikimate + ATP = 3-phosphoshikimate + ADP + H(+) [RHEA:13121]
Step 6 of 7: 3-phosphoshikimate 1-carboxyvinyltransferase (EC 2.5.1.19). Genes: aroA (Theba_1420, I2F5A3), aroA (Theba_1826, I2F6C4)
  3-phosphoshikimate + phosphoenolpyruvate = 5-O-(1-carboxyvinyl)-3-phosphoshikimate + phosphate [RHEA:21256]

Not placed at a step:
Other members. Genes: Theba_1828 (I2F6C6)
